EMBL GEMs Microbacterium indicum DSM 19969: Alternate Carbon Metabolism
Organism: Microbacterium indicum DSM 19969
72 reactions and 57 genes.
The model file names no subsystems; reactions are grouped by the subsystem or pathway that their identifiers have in BiGG, VMH, KEGG or MetaCyc, so a group may be only a fragment of its pathway.

reaction | equation | compartment | EC | gene rule | PMID
5DGLCNR: 5-dehydro-D-gluconate reductase | 5-Dehydro-D-gluconate + H+ + NADPH ⇌ D-Gluconate + NADP+ | cytosol | 1.1.1.69 | WP_029149262.1 | -
GNK: Gluconokinase | ATP + D-Gluconate → 6-Phospho-D-gluconate + ADP + H+ | cytosol | 2.7.1.12 | WP_084502278.1 | -
A5PISO: Arabinose-5-phosphate isomerase | D-Ribulose 5-phosphate ⇌ D-Arabinose 5-phosphate | cytosol | 5.3.1.13 | - | -
AGDC: N-acetylglucosamine-6-phosphate deacetylase | N-Acetyl-D-glucosamine 6-phosphate + H2O → Acetate + D-Glucosamine 6-phosphate | cytosol | 3.5.1.25 | WP_029150467.1 | -
G6PDA: Glucosamine-6-phosphate deaminase | D-Glucosamine 6-phosphate + H2O → D-Fructose 6-phosphate + Ammonium | cytosol | 3.5.99.6 | WP_029150466.1 | -
M1PD: Mannitol-1-phosphate 5-dehydrogenase | D-Mannitol 1-phosphate + NAD+ ⇌ D-Fructose 6-phosphate + H+ + NADH | cytosol | 1.1.1.17 | WP_029149350.1 | -
MAN6PI: Mannose-6-phosphate isomerase | D-Mannose 6-phosphate ⇌ D-Fructose 6-phosphate | cytosol | 5.3.1.8 | WP_029149312.1 or WP_029150082.1 | -
ALDD19xr: Aldehyde dehydrogenase (phenylacetaldehyde, NAD) | H2O + NAD+ + Phenylacetaldehyde ⇌ 2 H+ + NADH + Phenylacetic acid | cytosol | 1.2.1.5 | WP_036320515.1 | -
ALDD4: Aldehyde dehydrogenase (butanal, NAD) | Butanal + H2O + NAD+ → Butyrate (n-C4:0) + 2 H+ + NADH | cytosol | - | WP_036320515.1 | -
ALLTAMH: Allantoate amidohydrolase | Allantoate + 2 H+ + 2 H2O → CO2 + 2 Ammonium + (-)-Ureidoglycolate | cytosol | 3.5.3.9 | WP_029150219.1 | -
ARAI: L-arabinose isomerase | L-Arabinose ⇌ L-Ribulose | cytosol | 5.3.1.4 | WP_029149631.1 | -
RBK_L1: L-ribulokinase (L-ribulose) | ATP + L-Ribulose → ADP + H+ + L-Ribulose 5-phosphate | cytosol | 2.7.1.16 | WP_029149629.1 | -
RBP4E: L-ribulose-phosphate 4-epimerase | L-Ribulose 5-phosphate ⇌ D-Xylulose 5-phosphate | cytosol | 5.1.3.4 | WP_029149630.1 | -
ARGDr: Arginine deiminase | L-Arginine + H2O → L-Citrulline + Ammonium | cytosol | 3.5.3.6 | WP_051172416.1 | -
BGLA1: 6-phospho-beta-glucosidase | H2O + 6pgg c → D-Glucose 6-phosphate + D-Glucose | cytosol | - | WP_051172320.1 | -
PGMT: Phosphoglucomutase | D-Glucose 1-phosphate ⇌ D-Glucose 6-phosphate | cytosol | 5.4.2.5 | WP_029151091.1 | -
TRE6PS: Alpha,alpha-trehalose-phosphate synthase (UDP-forming) | D-Glucose 6-phosphate + UDPglucose → H+ + Alpha,alpha'-Trehalose 6-phosphate + UDP | cytosol | 2.4.1.15 | WP_029149633.1 | -
TRE6PH: Trehalose-6-phosphate hydrolase | H2O + Alpha,alpha'-Trehalose 6-phosphate → D-Glucose 6-phosphate + D-Glucose | cytosol | 3.2.1.93 | WP_029150192.1 | -
XYLI2: Xylose isomerase | D-Glucose ⇌ D-Fructose | cytosol | 5.3.1.5 | WP_029149285.1 | -
HEX7: Hexokinase (D-fructose:ATP) | ATP + D-Fructose → ADP + D-Fructose 6-phosphate + H+ | cytosol | 2.7.1.4 | WP_029150309.1 or WP_036319496.1 | -
TRE6PP: Trehalose-phosphatase | H2O + Alpha,alpha'-Trehalose 6-phosphate → Phosphate + Trehalose | cytosol | 3.1.3.12 | WP_029149431.1 and WP_029149634.1 | -
MTI: Maltose trehalose isomerase | Trehalose ⇌ Maltose | cytosol | 5.4.99.16 | WP_029150194.1 or WP_084502484.1 | -
GALS3: A-galactosidase (melibiose) | H2O + Melibiose → D-Galactose + D-Glucose | cytosol | 3.2.1.22 | WP_029149281.1 or WP_029149822.1 or WP_084502504.1 | -
GALKr: Galactokinase | ATP + D-Galactose ⇌ ADP + Alpha-D-Galactose 1-phosphate + H+ | cytosol | 2.7.1.6 | WP_029150278.1 | -
GUI1: Glucuronate isomerase (D-glucuronate) | D-Glucuronate ⇌ D-Fructuronate | cytosol | 5.3.1.12 | - | -
MANAO: Mannonate oxidoreductase | D-Mannonate + NAD+ ⇌ D-Fructuronate + H+ + NADH | cytosol | 1.1.1.57 | WP_036320917.1 | -
HPYRI: Hydroxypyruvate isomerase | Hydroxypyruvate ⇌ 2-Hydroxy-3-oxopropanoate | cytosol | 5.3.1.22 | - | -
TRSARr: Tartronate semialdehyde reductase | 2-Hydroxy-3-oxopropanoate + H+ + NADH ⇌ (R)-Glycerate + NAD+ | cytosol | 1.1.1.60 | WP_029150600.1 | -
HPYRRx: Hydroxypyruvate reductase (NADH) | H+ + Hydroxypyruvate + NADH → (R)-Glycerate + NAD+ | cytosol | 1.1.1.81 | WP_084502536.1 | -
HPYRRy: Hydroxypyruvate reductase (NADPH) | H+ + Hydroxypyruvate + NADPH → (R)-Glycerate + NADP+ | cytosol | 1.1.1.81 | WP_084502536.1 | -
IDOND: L-idonate 5-dehydrogenase | 5-Dehydro-D-gluconate + H+ + NADH ⇌ L-Idonate + NAD+ | cytosol | 1.1.1.366 | WP_029149261.1 | -
IDOND2: L-indonate 5-dehydrogenase (NADP) | 5-Dehydro-D-gluconate + H+ + NADPH → L-Idonate + NADP+ | cytosol | 1.1.1.264 | WP_029149261.1 | -
INOSR: Ketoinositol reductase | Myo-Inositol + NADP+ ⇌ H+ + NADPH + 2-Inosose | cytosol | - | WP_051172391.1 | -
LACZ: B-galactosidase | H2O + Lactose → D-Galactose + D-Glucose | cytosol | 3.2.1.23 | WP_029150261.1 or WP_029150338.1 or WP_029150346.1 or WP_036319930.1 | -
LACZpp: B-galactosidase | H2O + Lactose → D-Galactose + D-Glucose | periplasm | 3.2.1.23 | WP_036318664.1 | -
MCITD: 2-methylcitrate dehydratase | 2-Methylcitrate → Cis-2-Methylaconitate + H2O | cytosol | 4.2.1.79 | - | -
MICITDr: 2-methylisocitrate dehydratase | Cis-2-Methylaconitate + H2O ⇌ Methylisocitrate | cytosol | 4.2.1.99 | WP_029149979.1 | -
MLTG5: Maltodextrin glucosidase (maltoheptaose) | H2O + Maltoheptaose → D-Glucose + Maltohexaose | cytosol | 3.2.1.20 | WP_029149281.1 | -
MLTG4: Maltodextrin glucosidase (maltohexaose) | H2O + Maltohexaose → D-Glucose + Maltopentaose | cytosol | 3.2.1.20 | WP_029149281.1 | -
MLTG3: Maltodextrin glucosidase (maltopentaose) | H2O + Maltopentaose → D-Glucose + Maltotetraose | cytosol | 3.2.1.74 | WP_029149281.1 | -
MLTG2: Maltodextrin glucosidase (maltotetraose) | H2O + Maltotetraose → D-Glucose + Maltotriose | cytosol | - | WP_029149281.1 | -
MLTG1: Maltodextrin glucosidase (maltotriose) | H2O + Maltotriose → D-Glucose + Maltose | cytosol | 3.2.1.20 | WP_029149281.1 | -
MNNH: D-mannonate hydrolyase | D-Mannonate → 2-Dehydro-3-deoxy-D-gluconate + H2O | cytosol | 4.2.1.8 | - | -
PGLYCP: Phosphoglycolate phosphatase | 2-Phosphoglycolate + H2O → Glycolate + Phosphate | cytosol | 3.1.3.18 | WP_036320131.1 | -
GLYCTO2: Glycolate oxidase | Glycolate + Ubiquinone-8 → Glyoxylate + Ubiquinol-8 | cytosol | - | WP_029149948.1 | -
GLYCTO3: Glycolate oxidase | Glycolate + Menaquinone 8 → Glyoxylate + Menaquinol 8 | cytosol | - | WP_029149948.1 | -
GLYCTO4: Glycolate oxidase | 2-Demethylmenaquinone 8 + Glycolate → 2-Demethylmenaquinol 8 + Glyoxylate | cytosol | - | WP_029149948.1 | -
PMANM: Phosphomannomutase | D-Mannose 1-phosphate ⇌ D-Mannose 6-phosphate | cytosol | 5.4.2.8 | WP_029149345.1 or WP_029149494.1 or WP_029149497.1 | -
MN6PP: Mannose 6-phosphate phosphatase | H2O + D-Mannose 6-phosphate → D-Mannose + Phosphate | cytosol | - | WP_029151140.1 | -
HEX4: Hexokinase (D-mannose:ATP) | ATP + D-Mannose → ADP + H+ + D-Mannose 6-phosphate | cytosol | 2.7.1.7 | WP_036319496.1 | -
PPM2: Phosphopentomutase 2 (deoxyribose) | 2-Deoxy-D-ribose 1-phosphate ⇌ 2-Deoxy-D-ribose 5-phosphate | cytosol | 5.4.2.7 | - | -
DRPA: Deoxyribose-phosphate aldolase | 2-Deoxy-D-ribose 5-phosphate → Acetaldehyde + Glyceraldehyde 3-phosphate | cytosol | 4.1.2.4 | WP_029150750.1 | -
ALDD2x: Aldehyde dehydrogenase (acetaldehyde, NAD) | Acetaldehyde + H2O + NAD+ → Acetate + 2 H+ + NADH | cytosol | 1.2.1.5 | WP_036320515.1 | -
PTA2: Phosphate acetyltransferase | Phosphate + Propanoyl-CoA → CoA + Propanoyl phosphate | cytosol | 2.3.1.8 | - | -
PPAKr: Propionate kinase | ADP + Propanoyl phosphate ⇌ ATP + Propionate (n-C3:0) | cytosol | 2.7.2.15 | WP_029149432.1 | -
RBK: Ribokinase | ATP + D-Ribose → ADP + H+ + Alpha-D-Ribose 5-phosphate | cytosol | 2.7.1.15 | WP_036318688.1 | -
RMI: L-rhamnose isomerase | L-Rhamnose ⇌ L-Rhamnulose | cytosol | 5.3.1.14 | WP_029150489.1 | -
RMK: Rhamnulokinase | ATP + L-Rhamnulose → ADP + H+ + L-Rhamnulose 1-phosphate | cytosol | 2.7.1.5 | WP_029150487.1 | -
RMPA: Rhamnulose-1-phosphate aldolase | L-Rhamnulose 1-phosphate ⇌ Dihydroxyacetone phosphate + L-Lactaldehyde | cytosol | 4.1.2.19 | - | -
G3PD2: Glycerol-3-phosphate dehydrogenase (NADP) | Glycerol 3-phosphate + NADP+ ⇌ Dihydroxyacetone phosphate + H+ + NADPH | cytosol | 1.1.1.94 | WP_029150047.1 | -
LCADi: Lactaldehyde dehydrogenase | H2O + L-Lactaldehyde + NAD+ → 2 H+ + L-Lactate + NADH | cytosol | 1.2.1.22 | WP_036320515.1 | -
LCARS: Lacaldehyde reductase (S-propane-1,2-diol forming) | H+ + L-Lactaldehyde + NADH ⇌ (S)-Propane-1,2-diol + NAD+ | cytosol | 1.1.1.77 | - | -
SUCR: Sucrose hydrolyzing enzyme | H2O + Sucrose → D-Fructose + D-Glucose | cytosol | 3.2.1.48 | - | -
UDPG4E: UDPglucose 4-epimerase | UDPglucose ⇌ UDPgalactose | cytosol | 5.1.3.2 | WP_029149423.1 | -
XYLI1: Xylose isomerase | D-Xylose ⇌ D-Xylulose | cytosol | 5.3.1.5 | WP_029149285.1 | -
XYLK: Xylulokinase | ATP + D-Xylulose → ADP + H+ + D-Xylulose 5-phosphate | cytosol | 2.7.1.17 | WP_029149286.1 or WP_036320344.1 | -
XYLK2: L-xylulokinase | ATP + L-Xylulose → ADP + H+ + L-Xylulose 5-phosphate | cytosol | 2.7.1.53 | - | -
X5PL3E: L-xylulose 5-phosphate 3-epimerase | L-Xylulose 5-phosphate → L-Ribulose 5-phosphate | cytosol | 5.1.3.22 | WP_029149630.1 | -
FORCT: Formyl-CoA Transferase | Formyl-CoA + Oxalate ⇌ Formate + Oxalyl-CoA | cytosol | 2.8.3.16 | WP_036319606.1 | -
OXCDC: Oxalyl-CoA decarboxylase | H+ + Oxalyl-CoA → CO2 + Formyl-CoA | cytosol | 4.1.1.8 | - | -
G3PT: Glycerol-3-phosphatase | Glycerol 3-phosphate + H2O → Glycerol + Phosphate | cytosol | 3.1.3.21 | WP_029150085.1 | -
GLYK: Glycerol kinase | ATP + Glycerol → ADP + Glycerol 3-phosphate + H+ | cytosol | 2.7.1.30 | WP_029150020.1 | -